MapMan bin: Coenzyme metabolism > iron-sulfur cluster assembly machinery > plastidial SUF system > assembly phase > SUF-BCD scaffold complex > component SUF-B
Species: Oropetium thomaeum
Database: MapMan bin assignment (PLAZA 5.0)
Identifier: 7.11.1.1.1.1
Parent bin: Coenzyme metabolism > iron-sulfur cluster assembly machinery > plastidial SUF system > assembly phase > SUF-BCD scaffold complex

Genes assigned to this bin (1):
- Ot_Chr3_g18767
